Organism: Avicennia marina
Source: MapMan bin assignment (PLAZA 5.0)

Genes assigned to this bin (36):
MSTRG.22111, MSTRG.25454, MSTRG.23641, MSTRG.27204, MSTRG.12517, MSTRG.25913, MSTRG.24639, MSTRG.15848, MSTRG.7017, MSTRG.24407, MSTRG.11479, MSTRG.3496, MSTRG.24409, MSTRG.16377, MSTRG.15337, MSTRG.22193, MSTRG.26310, MSTRG.8831, MSTRG.14714, MSTRG.12502, MSTRG.21437, MSTRG.25005, MSTRG.25326, MSTRG.5207, MSTRG.8408,
MSTRG.22507, MSTRG.11694, MSTRG.15810, MSTRG.15000, MSTRG.1534, MSTRG.4358, MSTRG.27860, MSTRG.15127, MSTRG.19885, MSTRG.7362, MSTRG.3494

MapMan bin: Protein modification > phosphorylation > TKL protein kinase superfamily > protein kinase (LRR-XI)
Identifier: 18.4.1.11
Parent bin: Protein modification > phosphorylation > TKL protein kinase superfamily
